MapMan bin: Lipid metabolism > glycerolipid biosynthesis > phosphatidylethanolamine > CDP-ethanolamine pathway > serine decarboxylase
Species: Malus domestica
Database: MapMan bin assignment (PLAZA 5.0)
Identifier: 5.2.4.1.1
Parent bin: Lipid metabolism > glycerolipid biosynthesis > phosphatidylethanolamine > CDP-ethanolamine pathway

Genes assigned to this bin (2):
- MD10G1023600
- MD05G1021600
